# Photosynthesis > photophosphorylation > photosystem II > photosynthetic acclimation > non-photochemical quenching (NPQ) > qE/qZ-type quenching > regulatory protein (YCF10)

Organism: Oryza sativa Japonica Group
Source: MapMan bin assignment (MapMan store resource 541)

Genes assigned to this bin (2):
- LOC_Os02g24598
- p12212|cema_orysj

Identifier: 1.1.1.5.3.1.6
Parent bin: Photosynthesis > photophosphorylation > photosystem II > photosynthetic acclimation > non-photochemical quenching (NPQ) > qE/qZ-type quenching
